MapMan bin: Protein biosynthesis > translation initiation > Pre-Initiation Complex (PIC) module > eIF2 Met-tRNA binding factor activity > eIF2 Met-tRNA binding factor complex > component eIF2-gamma
Species: Tripterygium wilfordii
Database: MapMan bin assignment (PLAZA 5.0)
Identifier: 17.4.1.2.1.3
Parent bin: Protein biosynthesis > translation initiation > Pre-Initiation Complex (PIC) module > eIF2 Met-tRNA binding factor activity > eIF2 Met-tRNA binding factor complex

Genes assigned to this bin (2):
- TWI73G0860
- TWI09G1432
